Organism: Trifolium pratense
Source: MapMan bin assignment (PLAZA 5.0)

ABC1 family (66):
TPR.G10366, TPR.G1108, TPR.G12551, TPR.G12615, TPR.G12619, TPR.G12631, TPR.G12645, TPR.G13943, TPR.G14001, TPR.G14167, TPR.G14170, TPR.G15393, TPR.G15395, TPR.G15484, TPR.G15741, TPR.G16671, TPR.G16987, TPR.G17103, TPR.G17381, TPR.G17853, TPR.G19104, TPR.G19154, TPR.G1928, TPR.G1942, TPR.G1975,
TPR.G1996, TPR.G20055, TPR.G21371, TPR.G22231, TPR.G23005, TPR.G24209, TPR.G24253, TPR.G26233, TPR.G26246, TPR.G26258, TPR.G26803, TPR.G27285, TPR.G28179, TPR.G28185, TPR.G28781, TPR.G28785, TPR.G29231, TPR.G29261, TPR.G29262, TPR.G30399, TPR.G3046, TPR.G3070, TPR.G31036, TPR.G31042, TPR.G32574,
TPR.G32596, TPR.G32830, TPR.G3321, TPR.G34012, TPR.G3637, TPR.G36617, TPR.G36627, TPR.G36641, TPR.G36658, TPR.G36662, TPR.G36677, TPR.G38801, TPR.G7768, TPR.G8092, TPR.G9189, TPR.G9905

ABC2 family (47):
TPR.G29197 TPR.G1955 TPR.G4902 TPR.G12112 TPR.G19526 TPR.G34733 TPR.G21233 TPR.G2538 TPR.G19546 TPR.G34448 TPR.G18250 TPR.G2828 TPR.G35219 TPR.G6507 TPR.G13750 TPR.G9358 TPR.G26796 TPR.G22710 TPR.G6145 TPR.G9360 TPR.G2239 TPR.G27372 TPR.G21169 TPR.G13747 TPR.G37409
TPR.G38653 TPR.G3701 TPR.G34739 TPR.G27377 TPR.G24391 TPR.G1291 TPR.G34511 TPR.G8994 TPR.G27374 TPR.G11520 TPR.G28226 TPR.G9930 TPR.G34516 TPR.G17959 TPR.G36877 TPR.G5725 TPR.G8858 TPR.G10393 TPR.G7763 TPR.G12558 TPR.G2880 TPR.G9798

MapMan bin: Solute transport > primary active transport > ABC superfamily
Identifier: 24.1.3
Parent bin: Solute transport > primary active transport
Child terms with annotated genes: Solute transport > primary active transport > ABC superfamily > ABC1 family (66); Solute transport > primary active transport > ABC superfamily > ABC2 family (47)
